Triacylglycerol degradation in Latimeria chalumnae

Class: Glycerolipid metabolism. Proteins placed by automatic annotation (unreviewed entries).

Member: triacylglycerol lipase (EC 3.1.1.3); hormone-sensitive lipase (EC 3.1.1.79). Genes: LIPEB (H3A3H9)
  a triacylglycerol + H2O = a diacylglycerol + a fatty acid + H(+) [RHEA:12044]
  1-(9Z-octadecenoyl)-glycerol + H2O = glycerol + (9Z)-octadecenoate + H(+) [RHEA:38487]
  1,2,3-tri-(9Z-octadecenoyl)-glycerol + H2O = di-(9Z)-octadecenoylglycerol + (9Z)-octadecenoate + H(+) [RHEA:38575]
  2-(9Z-octadecenoyl)-glycerol + H2O = glycerol + (9Z)-octadecenoate + H(+) [RHEA:38491]
  1,2-di-(9Z-octadecenoyl)-glycerol + (9Z)-octadecenoate + H(+) = 1,2,3-tri-(9Z-octadecenoyl)-glycerol + H2O [RHEA:38379]
  2-(5Z,8Z,11Z,14Z-eicosatetraenoyl)-glycerol + H2O = glycerol + (5Z,8Z,11Z,14Z)-eicosatetraenoate + H(+) [RHEA:26132]
  a monoacylglycerol + H2O = glycerol + a fatty acid + H(+) [RHEA:15245]
  1,2-di-(9Z-octadecenoyl)-sn-glycerol + H2O = (9Z-octadecenoyl)-glycerol + (9Z)-octadecenoate + H(+) [RHEA:39935]
  2,3-di-(9Z)-octadecenoyl-sn-glycerol + H2O = 2-(9Z-octadecenoyl)-glycerol + (9Z)-octadecenoate + H(+) [RHEA:38383]
  1,2-di-(9Z-octadecenoyl)-glycerol + H2O = 2-(9Z-octadecenoyl)-glycerol + (9Z)-octadecenoate + H(+) [RHEA:38659]
  cholesteryl (9Z-octadecenoate) + H2O = cholesterol + (9Z)-octadecenoate + H(+) [RHEA:33875]
  1,3-di-(9Z-octadecenoyl)-glycerol + H2O = 1-(9Z-octadecenoyl)-glycerol + (9Z)-octadecenoate + H(+) [RHEA:39939]
  1,2-di-(9Z-octadecenoyl)-glycerol + H2O = (9Z-octadecenoyl)-glycerol + (9Z)-octadecenoate + H(+) [RHEA:38455]
  all-trans-retinyl hexadecanoate + H2O = all-trans-retinol + hexadecanoate + H(+) [RHEA:13933]
  1-O-hexadecyl-2-acetyl-sn-glycerol + H2O = 1-O-hexadecyl-sn-glycerol + acetate + H(+) [RHEA:38563]
  a diacylglycerol + H2O = a monoacylglycerol + a fatty acid + H(+) [RHEA:32731]
